Purine catabolism in Paludibacter propionicigenes WB4
Subsystem of AGORA2 Paludibacter propionicigenes WB4, a genome-scale metabolic model of Paludibacter propionicigenes WB4, version 2.01. It holds 8 reactions and 6 genes.
Reactions are grouped by the subsystem they have in other AGORA2 strains.

1. 5aizc decarboxylase (5AIZCDC), EC 4.1.1.21
   5-amino-1-(5-phospho-D-ribosyl)imidazole-4-carboxylate + H+ → 5-amino-1-(5-phospho-D-ribosyl)imidazole + CO2  (cytoplasm)
   Genes: (unknown gene and PALPR_RS14215) or PALPR_RS14215
   MetaNetX MNXR81638

2. 5-Nucleotidase (IMP) (NTD11), EC 3.1.3.5, 3.1.3.99
   H2O + IMP → Inosine + phosphate  (cytoplasm)
   Genes: PALPR_RS09205 or PALPR_RS09210
   Rhea 27721; KEGG R01126; MetaNetX MNXR102030

3. Purine-Nucleoside Phosphorylase (Inosine) (PUNP5), EC 2.4.2.1, 2.4.2.15
   Inosine + phosphate ⇌ Hypoxanthine + alpha-D-Ribose 1-phosphate  (cytoplasm)
   Genes: PALPR_RS02100 or PALPR_RS10935
   Rhea 27649; KEGG R01863; MetaNetX MNXR103347

4. Purine-Nucleoside Phosphorylase (Deoxyinosine) (PUNP6), EC 2.4.2.1, 2.4.2.4
   Deoxyinosine + phosphate ⇌ 2-Deoxy-D-ribose 1-phosphate + Hypoxanthine  (cytoplasm)
   Genes: PALPR_RS10935 or PALPR_RS02100
   Rhea 27753; KEGG R02748; MetaNetX MNXR103348

5. Purine-Nucleoside Phosphorylase (Deoxyadenosine) (PUNP2), EC 2.4.2.1
   2-deoxyadenosine + phosphate ⇌ 2-Deoxy-D-ribose 1-phosphate + Adenine  (cytoplasm)
   Genes: PALPR_RS10935 or PALPR_RS02100
   Rhea 27745; KEGG R02557; MetaNetX MNXR103344

6. Purine-Nucleoside Phosphorylase (Deoxyguanosine) (PUNP4), EC 2.4.2.1, 2.4.2.4
   Deoxyguanosine + phosphate ⇌ 2-Deoxy-D-ribose 1-phosphate + Guanine  (cytoplasm)
   Genes: PALPR_RS10935 or PALPR_RS02100
   Rhea 27741; KEGG R01969; MetaNetX MNXR103346

7. Purine-Nucleoside Phosphorylase (Guanosine) (PUNP3), EC 2.4.2.1, 2.4.2.15
   Guanosine + phosphate ⇌ Guanine + alpha-D-Ribose 1-phosphate  (cytoplasm)
   Genes: PALPR_RS10935 or PALPR_RS02100
   Rhea 13236; KEGG R02147; MetaNetX MNXR103345

8. Xanthine phosphoribosyltransferase, reversible (XPPTr), EC 2.4.2.22, 2.4.2.8
   Diphosphate + Xanthosine 5-phosphate ⇌ 5-Phospho-alpha-D-ribose 1-diphosphate + Xanthine  (cytoplasm)
   Genes: PALPR_RS11690
   MetaNetX MNXR70076